Predicted complex AMZ2-CCL14-CCL4-KCNV2
Organism: Homo sapiens
Complex Portal accession: CPX-21607

Components:
- CCL4 (C-C motif chemokine 4, UniProt P13236)
- CCL14 (C-C motif chemokine 14, UniProt Q16627)
- AMZ2 (Archaemetzincin-2, UniProt Q86W34)
- KCNV2 (Potassium voltage-gated channel subfamily V member 2, UniProt Q8TDN2)

hu.MAP: huMAP3_12176.1
Evidence: machine learning method evidence used in automatic assertion (ECO:0008004)